A KEGG organism pathway
Organism: Mycobacterium sp. MCS (Prokaryotes > Bacteria > Actinomycetota > Mycobacterium)
The steps and any description are KEGG's general ones. This genome's genes are matched to them by orthology.

## Reaction sequence 1
(1) Pyruvate + Thiamin diphosphate => 2-(alpha-Hydroxyethyl)thiamine diphosphate. Pyruvate + Thiamin diphosphate <=> 2-(alpha-Hydroxyethyl)thiamine diphosphate + CO2 (R00014, EC 1.2.4.1). Catalysed by pyruvate dehydrogenase E1 component subunit alpha: Mmcs_1091; pyruvate dehydrogenase E1 component subunit beta: Mmcs_1092; pyruvate dehydrogenase E1 component: Mmcs_3362.
(2) 2-(alpha-Hydroxyethyl)thiamine diphosphate + Enzyme N6-(lipoyl)lysine <=> [Dihydrolipoyllysine-residue acetyltransferase] S-acetyldihydrolipoyllysine + Thiamin diphosphate (R03270, EC 1.2.4.1). Catalysed by pyruvate dehydrogenase E1 component subunit alpha: Mmcs_1091; pyruvate dehydrogenase E1 component subunit beta: Mmcs_1092; pyruvate dehydrogenase E1 component: Mmcs_3362.
(3) [Dihydrolipoyllysine-residue acetyltransferase] S-acetyldihydrolipoyllysine => Acetyl-CoA + Enzyme N6-(dihydrolipoyl)lysine. Acetyl-CoA + Enzyme N6-(dihydrolipoyl)lysine <=> CoA + [Dihydrolipoyllysine-residue acetyltransferase] S-acetyldihydrolipoyllysine (R02569, EC 2.3.1.12). Catalysed by pyruvate dehydrogenase E2 component (dihydrolipoyllysine-residue acetyltransferase): Mmcs_1093, Mmcs_3313.
Alternative to steps 1-3: Pyruvate => Acetyl-CoA. Pyruvate + CoA + NAD+ <=> Acetyl-CoA + CO2 + NADH + H+ (R00209, EC 1.2.1.104). Catalysed by pyruvate dehydrogenase E1 component subunit alpha: Mmcs_1091; pyruvate dehydrogenase E1 component subunit beta: Mmcs_1092; pyruvate dehydrogenase E1 component: Mmcs_3362; dihydrolipoyl dehydrogenase: Mmcs_0631; pyruvate dehydrogenase E2 component (dihydrolipoyllysine-residue acetyltransferase): Mmcs_1093, Mmcs_3313. Alternatively: 2 Reduced ferredoxin + Acetyl-CoA + CO2 + 2 H+ <=> 2 Oxidized ferredoxin + Pyruvate + CoA (R01196, EC 1.2.7.1). Catalysed by pyruvate-ferredoxin/flavodoxin oxidoreductase: Mmcs_4865. Alternatively: Pyruvate + CoA + Oxidized flavodoxin <=> Acetyl-CoA + CO2 + Reduced flavodoxin (R10866, EC 1.2.8.1). Catalysed by pyruvate-ferredoxin/flavodoxin oxidoreductase: Mmcs_4865.
(4) Enzyme N6-(dihydrolipoyl)lysine <=> Enzyme N6-(lipoyl)lysine. Enzyme N6-(dihydrolipoyl)lysine + NAD+ <=> Enzyme N6-(lipoyl)lysine + NADH + H+ (R07618, EC 1.8.1.4). Catalysed by dihydrolipoyl dehydrogenase: Mmcs_0631.

## Reaction sequence 2
(1) Octanoyl-[acp] => [Lipoyl-carrier protein E2]-N6-octanoyl-L-lysine. Octanoyl-[acp] + Lipoyl-carrier protein E2 <=> [Lipoyl-carrier protein E2]-N6-octanoyl-L-lysine + Acyl-carrier protein (R12427, EC 2.3.1.181). Catalysed by lipoyl(octanoyl) transferase: Mmcs_3315.
(2) [Lipoyl-carrier protein E2]-N6-octanoyl-L-lysine => Enzyme N6-(dihydrolipoyl)lysine. [Lipoyl-carrier protein E2]-N6-octanoyl-L-lysine + [Fe-S] cluster scaffold protein carrying a [4Fe-4S]2+ cluster + 2 S-Adenosyl-L-methionine + 2 Reduced [2Fe-2S] ferredoxin + 8 H+ <=> Enzyme N6-(dihydrolipoyl)lysine + [Fe-S] cluster scaffold protein + 2 Hydrogen sulfide + 4 Fe2+ + 2 L-Methionine + 2 5'-Deoxyadenosine + 2 Oxidized [2Fe-2S] ferredoxin (R12423, EC 2.8.1.8). Catalysed by lipoyl synthase: Mmcs_3316.
(3) From the substrate of step 1: Octanoyl-[acp] => [Glycine cleavage system H]-N6-octanoyl-L-lysine. Octanoyl-[acp] + Glycine cleavage system H <=> [Glycine cleavage system H]-N6-octanoyl-L-lysine + Acyl-carrier protein (R12428, EC 2.3.1.181). Catalysed by lipoyl(octanoyl) transferase: Mmcs_3315.
(4) [Glycine cleavage system H]-N6-octanoyl-L-lysine => Dihydrolipoylprotein. [Glycine cleavage system H]-N6-octanoyl-L-lysine + [Fe-S] cluster scaffold protein carrying a [4Fe-4S]2+ cluster + 2 S-Adenosyl-L-methionine + 2 Reduced [2Fe-2S] ferredoxin + 8 H+ <=> Dihydrolipoylprotein + [Fe-S] cluster scaffold protein + 2 Hydrogen sulfide + 4 Fe2+ + 2 L-Methionine + 2 5'-Deoxyadenosine + 2 Oxidized [2Fe-2S] ferredoxin (R12424, EC 2.8.1.8). Catalysed by lipoyl synthase: Mmcs_3316.

## Reaction sequence 3
(1) Glycine + Lipoylprotein <=> [Protein]-S8-aminomethyldihydrolipoyllysine + CO2 (R03425, EC 1.4.4.2). Catalysed by glycine cleavage system P protein (glycine dehydrogenase): Mmcs_2840.
(2) [Protein]-S8-aminomethyldihydrolipoyllysine + Tetrahydrofolate <=> Dihydrolipoylprotein + 5,10-Methylenetetrahydrofolate + Ammonia (R04125, EC 2.1.2.10). Catalysed by glycine cleavage system T protein (aminomethyltransferase): Mmcs_3309.
(3) Dihydrolipoylprotein <=> Lipoylprotein. Dihydrolipoylprotein + NAD+ <=> Lipoylprotein + NADH + H+ (R03815, EC 1.8.1.4). Catalysed by dihydrolipoyl dehydrogenase: Mmcs_0631.
(4) From the substrate of step 2: Glycine + Tetrahydrofolate => Ammonia + 5,10-Methylenetetrahydrofolate. Glycine + Tetrahydrofolate + NAD+ <=> 5,10-Methylenetetrahydrofolate + Ammonia + CO2 + NADH + H+ (R01221, EC 1.4.1.27). Catalysed by glycine cleavage system P protein (glycine dehydrogenase): Mmcs_2840; dihydrolipoyl dehydrogenase: Mmcs_0631; glycine cleavage system T protein (aminomethyltransferase): Mmcs_3309; glycine cleavage system H protein: Mmcs_2845.

## Further reactions
Links Enzyme N6-(dihydrolipoyl)lysine + 2-Methylpropanoyl-CoA and [Dihydrolipoyllysine-residue (2-methylpropanoyl)transferase] S-(2-methylpropanoyl)dihydrolipoyllysine. 2-Methylpropanoyl-CoA + Enzyme N6-(dihydrolipoyl)lysine <=> CoA + [Dihydrolipoyllysine-residue (2-methylpropanoyl)transferase] S-(2-methylpropanoyl)dihydrolipoyllysine (R02662, EC 2.3.1.168). Catalysed by 2-oxoisovalerate dehydrogenase E2 component (dihydrolipoyl transacylase): Mmcs_3624.
Links Enzyme N6-(dihydrolipoyl)lysine + (S)-2-Methylbutanoyl-CoA and [Dihydrolipoyllysine-residue (2-methylpropanoyl)transferase] S-(2-methylbutanoyl)dihydrolipoyllysine. (S)-2-Methylbutanoyl-CoA + Enzyme N6-(dihydrolipoyl)lysine <=> CoA + [Dihydrolipoyllysine-residue (2-methylpropanoyl)transferase] S-(2-methylbutanoyl)dihydrolipoyllysine (R03174, EC 2.3.1.168). Catalysed by 2-oxoisovalerate dehydrogenase E2 component (dihydrolipoyl transacylase): Mmcs_3624.
Links Enzyme N6-(dihydrolipoyl)lysine + 3-Methylbutanoyl-CoA and [Dihydrolipoyllysine-residue (2-methylpropanoyl)transferase] S-(3-methylbutanoyl)dihydrolipoyllysine. 3-Methylbutanoyl-CoA + Enzyme N6-(dihydrolipoyl)lysine <=> CoA + [Dihydrolipoyllysine-residue (2-methylpropanoyl)transferase] S-(3-methylbutanoyl)dihydrolipoyllysine (R04097, EC 2.3.1.168). Catalysed by 2-oxoisovalerate dehydrogenase E2 component (dihydrolipoyl transacylase): Mmcs_3624.
2-Oxoglutarate + Thiamin diphosphate => 3-Carboxy-1-hydroxypropyl-ThPP. 2-Oxoglutarate + Thiamin diphosphate <=> 3-Carboxy-1-hydroxypropyl-ThPP + CO2 (R00621, EC 1.2.4.2). Catalysed by multifunctional 2-oxoglutarate metabolism enzyme: Mmcs_3973.
3-Carboxy-1-hydroxypropyl-ThPP + Enzyme N6-(lipoyl)lysine <=> [Dihydrolipoyllysine-residue succinyltransferase] S-succinyldihydrolipoyllysine + Thiamin diphosphate (R03316, EC 1.2.4.2). Catalysed by multifunctional 2-oxoglutarate metabolism enzyme: Mmcs_3973.
Links Thiamin diphosphate + 3-Methyl-2-oxobutanoic acid and 2-Methyl-1-hydroxypropyl-ThPP. 3-Methyl-2-oxobutanoic acid + Thiamin diphosphate <=> 2-Methyl-1-hydroxypropyl-ThPP + CO2 (R07599, EC 1.2.4.4). Catalysed by 2-oxoisovalerate dehydrogenase E1 component subunit alpha: Mmcs_3626; 2-oxoisovalerate dehydrogenase E1 component subunit beta: Mmcs_3625; 2-oxoisovalerate dehydrogenase E1 component: Mmcs_1976.
Links 2-Methyl-1-hydroxypropyl-ThPP + Enzyme N6-(lipoyl)lysine and Thiamin diphosphate + [Dihydrolipoyllysine-residue (2-methylpropanoyl)transferase] S-(2-methylpropanoyl)dihydrolipoyllysine. 2-Methyl-1-hydroxypropyl-ThPP + Enzyme N6-(lipoyl)lysine <=> [Dihydrolipoyllysine-residue (2-methylpropanoyl)transferase] S-(2-methylpropanoyl)dihydrolipoyllysine + Thiamin diphosphate (R07600, EC 1.2.4.4). Catalysed by 2-oxoisovalerate dehydrogenase E1 component subunit alpha: Mmcs_3626; 2-oxoisovalerate dehydrogenase E1 component subunit beta: Mmcs_3625; 2-oxoisovalerate dehydrogenase E1 component: Mmcs_1976.
Links Thiamin diphosphate + 4-Methyl-2-oxopentanoate and 3-Methyl-1-hydroxybutyl-ThPP. 4-Methyl-2-oxopentanoate + Thiamin diphosphate <=> 3-Methyl-1-hydroxybutyl-ThPP + CO2 (R07601, EC 1.2.4.4). Catalysed by 2-oxoisovalerate dehydrogenase E1 component subunit alpha: Mmcs_3626; 2-oxoisovalerate dehydrogenase E1 component subunit beta: Mmcs_3625; 2-oxoisovalerate dehydrogenase E1 component: Mmcs_1976.
Links 3-Methyl-1-hydroxybutyl-ThPP + Enzyme N6-(lipoyl)lysine and Thiamin diphosphate + [Dihydrolipoyllysine-residue (2-methylpropanoyl)transferase] S-(3-methylbutanoyl)dihydrolipoyllysine. 3-Methyl-1-hydroxybutyl-ThPP + Enzyme N6-(lipoyl)lysine <=> [Dihydrolipoyllysine-residue (2-methylpropanoyl)transferase] S-(3-methylbutanoyl)dihydrolipoyllysine + Thiamin diphosphate (R07602, EC 1.2.4.4). Catalysed by 2-oxoisovalerate dehydrogenase E1 component subunit alpha: Mmcs_3626; 2-oxoisovalerate dehydrogenase E1 component subunit beta: Mmcs_3625; 2-oxoisovalerate dehydrogenase E1 component: Mmcs_1976.
Links Thiamin diphosphate + (S)-3-Methyl-2-oxopentanoic acid and 2-Methyl-1-hydroxybutyl-ThPP. (S)-3-Methyl-2-oxopentanoic acid + Thiamin diphosphate <=> 2-Methyl-1-hydroxybutyl-ThPP + CO2 (R07603, EC 1.2.4.4). Catalysed by 2-oxoisovalerate dehydrogenase E1 component subunit alpha: Mmcs_3626; 2-oxoisovalerate dehydrogenase E1 component subunit beta: Mmcs_3625; 2-oxoisovalerate dehydrogenase E1 component: Mmcs_1976.
Links 2-Methyl-1-hydroxybutyl-ThPP + Enzyme N6-(lipoyl)lysine and Thiamin diphosphate + [Dihydrolipoyllysine-residue (2-methylpropanoyl)transferase] S-(2-methylbutanoyl)dihydrolipoyllysine. 2-Methyl-1-hydroxybutyl-ThPP + Enzyme N6-(lipoyl)lysine <=> [Dihydrolipoyllysine-residue (2-methylpropanoyl)transferase] S-(2-methylbutanoyl)dihydrolipoyllysine + Thiamin diphosphate (R07604, EC 1.2.4.4). Catalysed by 2-oxoisovalerate dehydrogenase E1 component subunit alpha: Mmcs_3626; 2-oxoisovalerate dehydrogenase E1 component subunit beta: Mmcs_3625; 2-oxoisovalerate dehydrogenase E1 component: Mmcs_1976.
[Dihydrolipoyllysine-residue succinyltransferase] S-succinyldihydrolipoyllysine => Succinyl-CoA + Enzyme N6-(dihydrolipoyl)lysine. Succinyl-CoA + Enzyme N6-(dihydrolipoyl)lysine <=> CoA + [Dihydrolipoyllysine-residue succinyltransferase] S-succinyldihydrolipoyllysine (R02570, EC 2.3.1.61). Catalysed by multifunctional 2-oxoglutarate metabolism enzyme: Mmcs_3973.

This pathway is Lipoic acid metabolism - Mycobacterium sp. MCS.
KEGG pathway mmc00785
Class: Metabolism > Metabolism of cofactors and vitamins

## Modules complete in this genome
Glycine cleavage system (M00621)
Pyruvate oxidation, pyruvate => acetyl-CoA (M00307)
Lipoic acid biosynthesis, plants and bacteria, octanoyl-ACP => dihydrolipoyl-E2/H (M00881)
